Organism: Phasianus colchicus. Proteins placed by automatic annotation (unreviewed entries).

Sub-pathway: alpha-D-mannose 1-phosphate from D-fructose 6-phosphate
Step 1 of 2: mannose-6-phosphate isomerase (EC 5.3.1.8). Genes: MPI (A0A669P4B6)
  D-mannose 6-phosphate = D-fructose 6-phosphate [RHEA:12356]
Step 2 of 2: phosphomannomutase (EC 5.4.2.8). Genes: PMM1 (A0A669Q1C3), PMM2 (A0A669QYU9)
  alpha-D-mannose 1-phosphate = D-mannose 6-phosphate [RHEA:11140]

Not placed at a step:
Other members. Genes: GMPPB (A0A669R2A0)

Pathway: GDP-alpha-D-mannose biosynthesis (nucleotide-sugar biosynthesis) in Phasianus colchicus.
